A KEGG organism pathway
Organism: Paraburkholderia pallida (Prokaryotes > Bacteria > Betaproteobacteria > Paraburkholderia)
Genes are placed on KEGG's reference pathway by orthology. The organism may not use every step.

Genes
  mutS (E1956_11770): DNA mismatch repair protein MutS [K03555]
  mutL (E1956_06095): DNA mismatch repair endonuclease MutL [K03572]
  E1956_07710: ATP-dependent helicase [K03657; EC 5.6.2.4]
  E1956_12850: DNA helicase II [K03657; EC 5.6.2.4]
  E1956_06305: exodeoxyribonuclease VII large subunit [K03601; EC 3.1.11.6]
  E1956_15615: exodeoxyribonuclease VII small subunit [K03602; EC 3.1.11.6]
  recJ (E1956_12025): single-stranded-DNA-specific exonuclease RecJ [K07462; EC 3.1.-.-]
  ssb (E1956_01215): single-stranded DNA-binding protein [K03111]
  dnaE (E1956_13605): DNA polymerase III subunit alpha [K02337; EC 2.7.7.7]
  E1956_02745: DNA polymerase III subunit beta [K02338; EC 2.7.7.7]
  E1956_10045: DNA polymerase III subunit gamma/tau [K02343; EC 2.7.7.7]
  E1956_00790: DNA polymerase III subunit delta [K02340; EC 2.7.7.7]
  E1956_10485: DNA polymerase III subunit delta' [K02341; EC 2.7.7.7]
  E1956_25970: DNA polymerase III subunit epsilon [K02342; EC 2.7.7.7]
  E1956_07190: DNA polymerase III subunit epsilon [K02342; EC 2.7.7.7]
  dnaQ (E1956_08080): DNA polymerase III subunit epsilon [K02342; EC 2.7.7.7]
  E1956_14570: DNA polymerase III subunit chi [K02339; EC 2.7.7.7]
  ligA (E1956_11455): NAD-dependent DNA ligase LigA [K01972; EC 6.5.1.2]
  E1956_13895: DNA adenine methylase [K06223; EC 2.1.1.72]
  E1956_14105: DNA adenine methylase [K06223; EC 2.1.1.72]

The pathway described above: Mismatch repair - Paraburkholderia pallida
KEGG pathway ppai03430
Class: Genetic Information Processing > Replication and repair
